Fatty acids biosynthesis in Jatrophihabitans telluris N237

Genome GCF_023516435.1 (Actinomycetota); 11 of 15 orthologous groups present.

- AccC, Biotin carboxylase (COG0439; EC 6.3.4.14): M6D93_RS09680 (WP_249774147.1, 359 aa)
  N(6)-biotinyl-L-lysyl-[protein] + hydrogencarbonate + ATP = N(6)-carboxybiotinyl-L-lysyl-[protein] + ADP + phosphate + H(+)
- FabD, Malonyl CoA-acyl carrier protein transacylase (COG0331; EC 2.3.1.39): M6D93_RS13520 (WP_249769809.1, 312 aa)
  holo-[ACP] + malonyl-CoA = malonyl-[ACP] + CoA
- FabH, 3-oxoacyl-[acyl-carrier-protein] synthase III (COG0332; EC 2.3.1.41;EC 2.3.1.180): M6D93_RS13530 (WP_249769811.1, 320 aa)
  a fatty acyl-[ACP] + malonyl-[ACP] + H(+) = a 3-oxoacyl-[ACP] + holo-[ACP] + CO2; malonyl-[ACP] + acetyl-CoA + H(+) = 3-oxobutanoyl-[ACP] + CO2 + CoA
- FabG, 3-oxoacyl-[acyl-carrier-protein] reductase (COG1028; EC 1.1.1.100): M6D93_RS01125 (WP_249772297.1, 490 aa), M6D93_RS02260 (WP_249772622.1, 466 aa), M6D93_RS03065 (WP_249772884.1, 250 aa), M6D93_RS04200 (WP_249773107.1, 257 aa), M6D93_RS05145 (WP_249773288.1, 280 aa), M6D93_RS05200 (WP_249773299.1, 250 aa), M6D93_RS07055 (WP_249773648.1, 253 aa), M6D93_RS07090 (WP_249773655.1, 253 aa), M6D93_RS07840 (WP_249773801.1, 262 aa), M6D93_RS08295 (WP_249773887.1, 254 aa), M6D93_RS09485 (WP_249774110.1, 234 aa), M6D93_RS10300 (WP_249769058.1, 250 aa), M6D93_RS11640 (WP_249769370.1, 235 aa), M6D93_RS11645 (WP_249769372.1, 256 aa), M6D93_RS13975 (WP_249769923.1, 252 aa), M6D93_RS13980 (WP_249769925.1, 264 aa), M6D93_RS14040 (WP_249769941.1, 256 aa), M6D93_RS14130 (WP_283818677.1, 699 aa), M6D93_RS18210 (WP_249771474.1, 255 aa)
  a (3R)-hydroxyacyl-[ACP] + NADP(+) = a 3-oxoacyl-[ACP] + NADPH + H(+)
- FabI, Enoyl-[acyl-carrier-protein] reductase (COG0623; EC 1.3.1.9): M6D93_RS09490 (WP_249774111.1, 255 aa)
  a 2,3-saturated acyl-[ACP] + NAD(+) = a (2E)-enoyl-[ACP] + NADH + H(+)
- FabB, 3-oxoacyl-[acyl-carrier-protein] synthase (COG0304; EC 2.3.1.41): M6D93_RS13540 (WP_249769812.1, 417 aa)
  a fatty acyl-[ACP] + malonyl-[ACP] + H(+) = a 3-oxoacyl-[ACP] + holo-[ACP] + CO2
- PaaJ, Acetyl-CoA acetyltransferase (COG0183; EC 2.3.1.9): M6D93_RS01160 (WP_249772305.1, 396 aa), M6D93_RS02255 (WP_249772620.1, 428 aa), M6D93_RS02290 (WP_249772632.1, 405 aa), M6D93_RS03050 (WP_249772881.1, 379 aa), M6D93_RS05405 (WP_249773339.1, 406 aa), M6D93_RS07740 (WP_249773781.1, 399 aa), M6D93_RS10235 (WP_249769043.1, 402 aa)
  2 acetyl-CoA = acetoacetyl-CoA + CoA
- FadB, 3-hydroxyacyl-CoA dehydrogenase (COG1250; EC 1.1.1.35): M6D93_RS02285 (WP_283818627.1, 731 aa), M6D93_RS03035 (WP_249772878.1, 283 aa), M6D93_RS07705 (WP_249773774.1, 590 aa), M6D93_RS10240 (WP_249769044.1, 706 aa), M6D93_RS11195 (WP_249769272.1, 318 aa)
  a (3S)-3-hydroxyacyl-CoA + NAD(+) = a 3-oxoacyl-CoA + NADH + H(+)
- CaiD, Enoyl-CoA hydratase/carnithine racemase (COG1024; EC 4.2.1.17;EC 4.2.1.149): M6D93_RS02285 (WP_283818627.1, 731 aa), M6D93_RS03025 (WP_249772876.1, 263 aa), M6D93_RS07035 (WP_249773644.1, 262 aa), M6D93_RS07865 (WP_249773806.1, 259 aa), M6D93_RS09420 (WP_283818675.1, 245 aa), M6D93_RS10240 (WP_249769044.1, 706 aa), M6D93_RS11185 (WP_249769268.1, 269 aa), M6D93_RS14490 (WP_249770085.1, 257 aa), M6D93_RS15535 (WP_249770485.1, 262 aa)
  (1) a 4-saturated-(3S)-3-hydroxyacyl-CoA = a (3E)-enoyl-CoA + H2O. (2) a (3S)-3-hydroxyacyl-CoA = a (2E)-enoyl-CoA + H2O; (R)-carnitinyl-CoA = crotonobetainyl-CoA + H2O
- CaiA, Acyl-CoA dehydrogenase (COG1960; EC 1.3.99.-): M6D93_RS00455 (WP_249772042.1, 602 aa), M6D93_RS01050 (WP_249772267.1, 549 aa), M6D93_RS02240 (WP_249772614.1, 327 aa), M6D93_RS03040 (WP_249772879.1, 383 aa), M6D93_RS06115 (WP_249773475.1, 386 aa), M6D93_RS07765 (WP_249773786.1, 405 aa), M6D93_RS08275 (WP_249773883.1, 406 aa), M6D93_RS14525 (WP_249770099.1, 389 aa), M6D93_RS15360 (WP_249770417.1, 400 aa), M6D93_RS15940 (WP_249770639.1, 382 aa), M6D93_RS15970 (WP_249770651.1, 396 aa), M6D93_RS19020 (WP_249771764.1, 641 aa), M6D93_RS19180 (WP_249771823.1, 634 aa)
- AcpP, Acyl carrier protein (COG0236): M6D93_RS13535 (WP_283818584.1, 81 aa)
Not found in this genome: AccA (COG0825), AccB (COG0511), AccD (COG0777), FabA (COG0764)
